Organism: Mus musculus (translated from human by orthology)

Regulation collected from pathway and interaction resources:
Signalling regulators without a cited paper, each acts on [this gene product]: Aurkb, Cdk1, Cdk2 [HPRD, PhosphoSite, iPTMnet, phosphoELM]
E2f4 (Transcription factor E2F4) regulates transcription of [this gene product] [HTRIdb; PMID 17531812]
Phosphorylation at Ser18 by Aurkb [HPRD, PhosphoSite, phosphoELM]
Phosphorylation at Ser22 by Aurkb [HPRD, PhosphoSite, phosphoELM]
Phosphorylation at Thr29 by Cdk1 [HPRD, PhosphoSite, phosphoELM]; Cdk2 [HPRD, PhosphoSite, phosphoELM]

Target: Hmgn5
Identifier: Q9JL35
Protein name: High mobility group nucleosome-binding domain-containing protein 5